# Arginine biosynthesis - Actinobacillus arthritidis
KEGG pathway aart00220
Organism: Actinobacillus arthritidis (Prokaryotes > Bacteria > other Gammaproteobacteria > Actinobacillus)
Genes are placed on KEGG's reference pathway by orthology. The organism may not use every step.
Class: Metabolism > Amino acid metabolism

[Reactions]
  N-Acetyl-L-glutamate => N-Acetyl-L-glutamate 5-phosphate. ATP + N-Acetyl-L-glutamate <=> ADP + N-Acetyl-L-glutamate 5-phosphate (R02649, EC 2.7.2.8). Catalysed by acetylglutamate kinase: argB (NYR89_05700).
  N-Acetyl-L-glutamate 5-phosphate => N-Acetyl-L-glutamate 5-semialdehyde. N-Acetyl-L-glutamate 5-semialdehyde + Orthophosphate + NADP+ <=> N-Acetyl-L-glutamate 5-phosphate + NADPH + H+ (R03443, EC 1.2.1.38). Catalysed by N-acetyl-gamma-glutamyl-phosphate reductase: argC (NYR89_05705).
  Ammonia => L-Glutamine. ATP + L-Glutamate + Ammonia <=> ADP + Orthophosphate + L-Glutamine (R00253, EC 6.3.1.2). Catalysed by glutamine synthetase: glnA (NYR89_07450).
  Carbamoyl phosphate => L-Citrulline. Carbamoyl phosphate + L-Ornithine <=> Orthophosphate + L-Citrulline (R01398, EC 2.1.3.3). Catalysed by ornithine carbamoyltransferase: NYR89_06925.
  L-Glutamate <=> Ammonia. L-Glutamate + NADP+ + H2O <=> 2-Oxoglutarate + Ammonia + NADPH + H+ (R00248, EC 1.4.1.4). Catalysed by glutamate dehydrogenase (NADP+): gdhA (NYR89_02765).
  Urea => Ammonia + HCO3-. Urea + 2 H2O <=> HCO3- + 2 Ammonia (R13420, EC 3.5.1.5). Catalysed by urease subunit alpha: ureC (NYR89_08800); urease subunit beta: ureB (NYR89_08805); urease subunit gamma: ureA (NYR89_08810).
  2-Oxoglutarate => L-Glutamate. L-Alanine + 2-Oxoglutarate <=> Pyruvate + L-Glutamate (R00258, EC 2.6.1.2). Catalysed by alanine-synthesizing transaminase: NYR89_05845.
  2-Oxoglutarate => L-Glutamate. L-Aspartate + 2-Oxoglutarate <=> Oxaloacetate + L-Glutamate (R00355, EC 2.6.1.1). Catalysed by aspartate aminotransferase: NYR89_03620.
